# Carbohydrate metabolism > plastidial glycolysis > enolase

Organism: Citrus clementina
Source: MapMan bin assignment (PLAZA 5.0)

Genes assigned to this bin (1):
- LOC18047829 (enolase 1, chloroplastic)

Identifier: 3.12.7
Parent bin: Carbohydrate metabolism > plastidial glycolysis
